(R)-pantothenate biosynthesis in Simonsiella muelleri ATCC 29453

Class: Cofactor biosynthesis. Proteins placed by automatic annotation (unreviewed entries).

Sub-pathway: (R)-pantoate from 3-methyl-2-oxobutanoate
Step 1 of 2: 3-methyl-2-oxobutanoate hydroxymethyltransferase (EC 2.1.2.11). Genes: panB (HMPREF9021_01266, V9H8J1)
  (6R)-5,10-methylene-5,6,7,8-tetrahydrofolate + 3-methyl-2-oxobutanoate + H2O = 2-dehydropantoate + (6S)-5,6,7,8-tetrahydrofolate [RHEA:11824]

Sub-pathway: beta-alanine from L-aspartate
Step 1 of 1: aspartate 1-decarboxylase (EC 4.1.1.11). Genes: panD (HMPREF9021_02199, V9HKZ3)
  L-aspartate + H(+) = beta-alanine + CO2 [RHEA:19497]

Sub-pathway: (R)-pantothenate from (R)-pantoate and beta-alanine
Step 1 of 1: pantoate--beta-alanine ligase (AMP-forming) (EC 6.3.2.1). Genes: panC (HMPREF9021_00600, V9HD39)
  (R)-pantoate + beta-alanine + ATP = (R)-pantothenate + AMP + diphosphate + H(+) [RHEA:10912]
